One subsystem of EMBL GEMs Mycoplasma cynos C142, a genome-scale metabolic model of Mycoplasma cynos C142: 45 reactions and 3 genes.
The model file names no subsystems; reactions are grouped by the subsystem or pathway that their identifiers have in BiGG, VMH, KEGG or MetaCyc, so a group may be only a fragment of its pathway.

- 2-Acyl-sn-glycero-3-phosphoethanolamine (n-C12:0) [periplasm] → 2-Acyl-sn-glycero-3-phosphoethanolamine (n-C12:0) [cytosol]. 2-Acyl-sn-glycero-3-phosphoethanolamine (n-C12:0) transporter via facilitated diffusion (periplasm), no gene assigned.
- 2-Acyl-sn-glycero-3-phosphoethanolamine (n-C14:0) [periplasm] → 2-Acyl-sn-glycero-3-phosphoethanolamine (n-C14:0) [cytosol]. 2-Acyl-sn-glycero-3-phosphoethanolamine (n-C14:0) transporter via facilitated diffusion (periplasm), no gene assigned.
- 2-Acyl-sn-glycero-3-phosphoethanolamine (n-C14:1) [periplasm] → 2-Acyl-sn-glycero-3-phosphoethanolamine (n-C14:1) [cytosol]. 2-Acyl-sn-glycero-3-phosphoethanolamine (n-C14:1) transporter via facilitated diffusion (periplasm), no gene assigned.
- 2-Acyl-sn-glycero-3-phosphoethanolamine (n-C16:0) [periplasm] → 2-Acyl-sn-glycero-3-phosphoethanolamine (n-C16:0) [cytosol]. 2-Acyl-sn-glycero-3-phosphoethanolamine (n-C16:0) transporter via facilitated diffusion (periplasm), no gene assigned.
- 2-Acyl-sn-glycero-3-phosphoethanolamine (n-C16:1) [periplasm] → 2-Acyl-sn-glycero-3-phosphoethanolamine (n-C16:1) [cytosol]. 2-Acyl-sn-glycero-3-phosphoethanolamine (n-C16:1) transporter via facilitated diffusion (periplasm), no gene assigned.
- 2-Acyl-sn-glycero-3-phosphoethanolamine (n-C18:0) [periplasm] → 2-Acyl-sn-glycero-3-phosphoethanolamine (n-C18:0) [cytosol]. 2-Acyl-sn-glycero-3-phosphoethanolamine (n-C18:0) transporter via facilitated diffusion (periplasm), no gene assigned.
- 2-Acyl-sn-glycero-3-phosphoethanolamine (n-C18:1) [periplasm] → 2-Acyl-sn-glycero-3-phosphoethanolamine (n-C18:1) [cytosol]. 2-Acyl-sn-glycero-3-phosphoethanolamine (n-C18:1) transporter via facilitated diffusion (periplasm), no gene assigned.
- 2-Acyl-sn-glycero-3-phosphoglycerol (n-C12:0) [periplasm] → 2-Acyl-sn-glycero-3-phosphoglycerol (n-C12:0) [cytosol]. 2-Acyl-sn-glycero-3-phosphoglycerol (n-C12:0) transporter via facilitated diffusion (periplasm), no gene assigned.
- 2-Acyl-sn-glycero-3-phosphoglycerol (n-C14:1) [periplasm] → 2-Acyl-sn-glycero-3-phosphoglycerol (n-C14:1) [cytosol]. 2-Acyl-sn-glycero-3-phosphoglycerol (n-C14:1) transporter via facilitated diffusion (periplasm), no gene assigned.
- 2-Acyl-sn-glycero-3-phosphoglycerol (n-C18:0) [periplasm] → 2-Acyl-sn-glycero-3-phosphoglycerol (n-C18:0) [cytosol]. 2-Acyl-sn-glycero-3-phosphoglycerol (n-C18:0) transporter via facilitated diffusion (periplasm), no gene assigned.
- 2-Acyl-sn-glycero-3-phosphoglycerol (n-C18:1) [periplasm] → 2-Acyl-sn-glycero-3-phosphoglycerol (n-C18:1) [cytosol]. 2-Acyl-sn-glycero-3-phosphoglycerol (n-C18:1) transporter via facilitated diffusion (periplasm), no gene assigned.
- 2-Oxobutanoate [cytosol] + H+ [cytosol] → H+ [periplasm] + 2-Oxobutanoate [periplasm]. 2-oxobutanoate transport out via proton symport (periplasm), no gene assigned.
- Phosphoenolpyruvate [cytosol] + N-Acetylmuramate [periplasm] → N-acetylmuramate 6-phosphate [cytosol] + Pyruvate [cytosol]. N-acetylmuramate transport via PEP:Pyr PTS (periplasm), no gene assigned.
- Adenine [periplasm] + H+ [periplasm] ⇌ Adenine [cytosol] + H+ [cytosol]. Adenine transport via proton symport (reversible) (periplasm), no gene assigned.
- ATP [cytosol] + H2O [cytosol] + Cys-Gly [periplasm] → ADP [cytosol] + Cys-Gly [cytosol] + H+ [cytosol] + Phosphate [cytosol]. L-Cysteinylglycine (Cys-Gly) transport via ABC system (periplasm), no gene assigned.
- Formaldehyde [periplasm] ⇌ Formaldehyde [cytosol]. Formaldehyde transport via diffusion (periplasm), spontaneous (no gene).
- ATP [cytosol] + Enterochelin [cytosol] + H2O [cytosol] → ADP [cytosol] + H+ [cytosol] + Phosphate [cytosol] + Enterochelin [periplasm]. Enterochelin transport2 via ABC system periplasm, encoded by MCYN_RS00605.
- L-Glutamate [periplasm] + H+ [periplasm] ⇌ L-Glutamate [cytosol] + H+ [cytosol]. L-glutamate transport via proton symport, reversible (periplasm), no gene assigned.
- Glycerol [cytosol] ⇌ Glycerol [periplasm]. Glycerol transport via channel (periplasm), spontaneous (no gene).
- H2O [periplasm] ⇌ H2O [cytosol]. H2O transport via diffusion (periplasm), spontaneous (no gene).
- H+ [periplasm] + L-Histidine [periplasm] ⇌ H+ [cytosol] + L-Histidine [cytosol]. L-histidine reversible transport via proton symport (periplasm), no gene assigned.
- ATP [cytosol] + H2O [cytosol] + L-Leucine [periplasm] → ADP [cytosol] + H+ [cytosol] + L-Leucine [cytosol] + Phosphate [cytosol]. L-leucine transport via ABC system (periplasm), no gene assigned.
- H+ [periplasm] + L-Lyxose [periplasm] → H+ [cytosol] + L-Lyxose [cytosol]. L-Lyxose transport via proton symport (periplasm), no gene assigned.
- ATP [cytosol] + H2O [cytosol] + Methanesulfonate [periplasm] → ADP [cytosol] + H+ [cytosol] + Methanesulfonate [cytosol] + Phosphate [cytosol]. Methanesulfonate transport via ABC system (periplasm), no gene assigned.
- ATP [cytosol] + H2O [cytosol] + Phosphatidylethanolamine (didodecanoyl, n-C12:0) [cytosol] → ADP [cytosol] + H+ [cytosol] + Phosphate [cytosol] + Phosphatidylethanolamine (didodecanoyl, n-C12:0) [periplasm]. Phosphatidylethanolamine transport via ABC system (n-C12:0, periplasm), encoded by MCYN_RS00600 or WP_051010967.1.
- ATP [cytosol] + H2O [cytosol] + Phosphatidylethanolamine (ditetradecanoyl, n-C14:0) [cytosol] → ADP [cytosol] + H+ [cytosol] + Phosphate [cytosol] + Phosphatidylethanolamine (ditetradecanoyl, n-C14:0) [periplasm]. Phosphatidylethanolamine transport via ABC system (n-C14:0, periplasm), encoded by MCYN_RS00600 or WP_051010967.1.
- ATP [cytosol] + H2O [cytosol] + Phosphatidylethanolamine (ditetradec-7-enoyl, n-C14:1) [cytosol] → ADP [cytosol] + H+ [cytosol] + Phosphate [cytosol] + Phosphatidylethanolamine (ditetradec-7-enoyl, n-C14:1) [periplasm]. Phosphatidylethanolamine transport via ABC system (n-C14:1, periplasm), encoded by MCYN_RS00600 or WP_051010967.1.
- ATP [cytosol] + H2O [cytosol] + Phosphatidylethanolamine (dihexadecanoyl, n-C16:0) [cytosol] → ADP [cytosol] + H+ [cytosol] + Phosphate [cytosol] + Phosphatidylethanolamine (dihexadecanoyl, n-C16:0) [periplasm]. Phosphatidylethanolamine transport via ABC system (n-C16:0, periplasm), encoded by MCYN_RS00600 or WP_051010967.1.
- ATP [cytosol] + H2O [cytosol] + Phosphatidylethanolamine (dihexadec-9enoyl, n-C16:1) [cytosol] → ADP [cytosol] + H+ [cytosol] + Phosphate [cytosol] + Phosphatidylethanolamine (dihexadec-9enoyl, n-C16:1) [periplasm]. Phosphatidylethanolamine transport via ABC system (n-C16:1, periplasm), encoded by MCYN_RS00600 or WP_051010967.1.
- ATP [cytosol] + H2O [cytosol] + Phosphatidylethanolamine (dioctadecanoyl, n-C18:0) [cytosol] → ADP [cytosol] + H+ [cytosol] + Phosphate [cytosol] + Phosphatidylethanolamine (dioctadecanoyl, n-C18:0) [periplasm]. Phosphatidylethanolamine transport via ABC system (n-C18:0, periplasm), encoded by MCYN_RS00600 or WP_051010967.1.
- ATP [cytosol] + H2O [cytosol] + Phosphatidylethanolamine (dioctadec-11-enoyl, n-C18:1) [cytosol] → ADP [cytosol] + H+ [cytosol] + Phosphate [cytosol] + Phosphatidylethanolamine (dioctadec-11-enoyl, n-C18:1) [periplasm]. Phosphatidylethanolamine transport via ABC system (n-C18:1, periplasm), encoded by MCYN_RS00600 or WP_051010967.1.
- ATP [cytosol] + H2O [cytosol] + Phosphatidylglycerol (didodecanoyl, n-C12:0) [cytosol] → ADP [cytosol] + H+ [cytosol] + Phosphate [cytosol] + Phosphatidylglycerol (didodecanoyl, n-C12:0) [periplasm]. Phosphatidylglycerol transport via ABC system (n-C12:0, periplasm), encoded by MCYN_RS00600 or WP_051010967.1.
- ATP [cytosol] + H2O [cytosol] + Phosphatidylglycerol (ditetradecanoyl, n-C14:0) [cytosol] → ADP [cytosol] + H+ [cytosol] + Phosphate [cytosol] + Phosphatidylglycerol (ditetradecanoyl, n-C14:0) [periplasm]. Phosphatidylglycerol transport via ABC system (n-C14:0, periplasm), encoded by MCYN_RS00600 or WP_051010967.1.
- ATP [cytosol] + H2O [cytosol] + Phosphatidylglycerol (ditetradec-7-enoyl, n-C14:1) [cytosol] → ADP [cytosol] + H+ [cytosol] + Phosphate [cytosol] + Phosphatidylglycerol (ditetradec-7-enoyl, n-C14:1) [periplasm]. Phosphatidylglycerol transport via ABC system (n-C14:1, periplasm), encoded by MCYN_RS00600 or WP_051010967.1.
- ATP [cytosol] + H2O [cytosol] + Phosphatidylglycerol (dihexadec-9-enoyl, n-C16:1) [cytosol] → ADP [cytosol] + H+ [cytosol] + Phosphate [cytosol] + Phosphatidylglycerol (dihexadec-9-enoyl, n-C16:1) [periplasm]. Phosphatidylglycerol transport via ABC system (n-C16:1, periplasm), encoded by MCYN_RS00600 or WP_051010967.1.
- ATP [cytosol] + H2O [cytosol] + Phosphatidylglycerol (dioctadecanoyl, n-C18:0) [cytosol] → ADP [cytosol] + H+ [cytosol] + Phosphate [cytosol] + Phosphatidylglycerol (dioctadecanoyl, n-C18:0) [periplasm]. Phosphatidylglycerol transport via ABC system (n-C18:0, periplasm), encoded by MCYN_RS00600 or WP_051010967.1.
- ATP [cytosol] + H2O [cytosol] + Phosphatidylglycerol (dioctadec-11-enoyl, n-C18:1) [cytosol] → ADP [cytosol] + H+ [cytosol] + Phosphate [cytosol] + Phosphatidylglycerol (dioctadec-11-enoyl, n-C18:1) [periplasm]. Phosphatidylglycerol transport via ABC system (n-C18:1, periplasm), encoded by MCYN_RS00600 or WP_051010967.1.
- ATP [cytosol] + H2O [cytosol] + Phosphatidylglycerophosphate (didodecanoyl, n-C12:0) [cytosol] → ADP [cytosol] + H+ [cytosol] + Phosphate [cytosol] + Phosphatidylglycerophosphate (didodecanoyl, n-C12:0) [periplasm]. Phosphatidylglycerophosphate transport via ABC system (n-C12:0, periplasm), encoded by MCYN_RS00600 or WP_051010967.1.
- ATP [cytosol] + H2O [cytosol] + Phosphatidylglycerophosphate (ditetradecanoyl, n-C14:0) [cytosol] → ADP [cytosol] + H+ [cytosol] + Phosphate [cytosol] + Phosphatidylglycerophosphate (ditetradecanoyl, n-C14:0) [periplasm]. Phosphatidylglycerophosphate transport via ABC system (n-C14:0, periplasm), encoded by MCYN_RS00600 or WP_051010967.1.
- ATP [cytosol] + H2O [cytosol] + Phosphatidylglycerophosphate (dihexadec-9-enoyl, n-C16:1) [cytosol] → ADP [cytosol] + H+ [cytosol] + Phosphate [cytosol] + Phosphatidylglycerophosphate (dihexadec-9-enoyl, n-C16:1) [periplasm]. Phosphatidylglycerophosphate transport via ABC system (n-C16:1, periplasm), encoded by MCYN_RS00600 or WP_051010967.1.
- ATP [cytosol] + H2O [cytosol] + Phosphatidylglycerophosphate (dioctadecanoyl, n-C18:0) [cytosol] → ADP [cytosol] + H+ [cytosol] + Phosphate [cytosol] + Phosphatidylglycerophosphate (dioctadecanoyl, n-C18:0) [periplasm]. Phosphatidylglycerophosphate transport via ABC system (n-C18:0, periplasm), encoded by MCYN_RS00600 or WP_051010967.1.
- ATP [cytosol] + H2O [cytosol] + Phosphatidylglycerophosphate (dioctadec-11-enoyl, n-C18:1) [cytosol] → ADP [cytosol] + H+ [cytosol] + Phosphate [cytosol] + Phosphatidylglycerophosphate (dioctadec-11-enoyl, n-C18:1) [periplasm]. Phosphatidylglycerophosphate transport via ABC system (n-C18:1, periplasm), encoded by MCYN_RS00600 or WP_051010967.1.
- H+ [periplasm] + L-Phenylalanine [periplasm] ⇌ H+ [cytosol] + L-Phenylalanine [cytosol]. L-phenylalanine reversible transport via proton symport (periplasm), no gene assigned.
- ATP [cytosol] + H2O [cytosol] + Salmochelin-S4 [cytosol] → ADP [cytosol] + H+ [cytosol] + Phosphate [cytosol] + Salmochelin-S4 [periplasm]. Salmochelin S4 transport via ABC system periplasm, encoded by MCYN_RS00605.
- H+ [periplasm] + L-Tyrosine [periplasm] ⇌ H+ [cytosol] + L-Tyrosine [cytosol]. L-tyrosine reversible transport via proton symport (periplasm), no gene assigned.

Genes: MCYN_RS00605, MCYN_RS00600, WP_051010967.1

Subsystem: Transport, Inner Membrane